Organism: Erwinia piriflorinigrans CFBP 5888. Proteins placed by automatic annotation (unreviewed entries).

Sub-pathway: N-formimidoyl-L-glutamate from L-histidine
Step 1 of 3: histidine ammonia-lyase (EC 4.3.1.3). Genes: hutH (EPIR_1354, V5Z6V8)
  L-histidine = trans-urocanate + NH4(+) [RHEA:21232]
Step 2 of 3: urocanate hydratase (EC 4.2.1.49). Genes: hutU (EPIR_1353, V5Z617)
  4-imidazolone-5-propanoate = trans-urocanate + H2O [RHEA:13101]
Step 3 of 3: imidazolonepropionase (EC 3.5.2.7). Genes: hutI (EPIR_1358, V5Z621)
  4-imidazolone-5-propanoate + H2O = N-formimidoyl-L-glutamate [RHEA:23660]

Pathway: L-histidine degradation into L-glutamate (amino-acid degradation) in Erwinia piriflorinigrans CFBP 5888.
